Organism: Trema andersonii. Proteins placed by automatic annotation (unreviewed entries).

Member: 15-cis-phytoene desaturase (EC 1.3.5.5). Genes: PanWU01x14_330130 (A0A2P5AI45)
  2 a plastoquinone + 15-cis-phytoene = 9,9',15-tri-cis-zeta-carotene + 2 a plastoquinol [RHEA:30287]
Member: 9,9'-di-cis-zeta-carotene desaturase (EC 1.3.5.6). Genes: PanWU01x14_054360 (A0A2P5DKR8)
  9,9'-di-cis-zeta-carotene + 2 a quinone = 7,7',9,9'-tetra-cis-lycopene + 2 a quinol [RHEA:30955]
Member: prolycopene isomerase (EC 5.2.1.13). Genes: PanWU01x14_284510 (A0A2P5AZX2)
  7,7',9,9'-tetra-cis-lycopene = all-trans-lycopene [RHEA:30971]

Pathway: lycopene biosynthesis (carotenoid biosynthesis) in Trema andersonii.
